Regulon: Lj0g3v0284449 targets (part 1 of 2)
Species: Lotus japonicus
Database: PlantRegMap
Method: promoter motif matches that lie in conserved elements or pass the FunTFBS conservation filter

Targets with a functional binding site (FunTFBS) (1149):
Lj0g3v0000379, Lj0g3v0001759, Lj0g3v0001839, Lj0g3v0002019, Lj0g3v0002449, Lj0g3v0003049, Lj0g3v0003059, Lj0g3v0003499, Lj0g3v0003559, Lj0g3v0003579, Lj0g3v0003589, Lj0g3v0003619, Lj0g3v0003629, Lj0g3v0003869, Lj0g3v0004399, Lj0g3v0004699, Lj0g3v0005499, Lj0g3v0005539, Lj0g3v0006089, Lj0g3v0006149, Lj0g3v0009329, Lj0g3v0009749, Lj0g3v0009769, Lj0g3v0010709, Lj0g3v0011269,
Lj0g3v0011309, Lj0g3v0012159, Lj0g3v0012229, Lj0g3v0014469, Lj0g3v0015189, Lj0g3v0015199, Lj0g3v0015889, Lj0g3v0016309, Lj0g3v0016429, Lj0g3v0017409, Lj0g3v0019439, Lj0g3v0019819, Lj0g3v0020069, Lj0g3v0020159, Lj0g3v0022559, Lj0g3v0023079, Lj0g3v0023259, Lj0g3v0027019, Lj0g3v0027039, Lj0g3v0027049, Lj0g3v0033069, Lj0g3v0033479, Lj0g3v0033749, Lj0g3v0035769, Lj0g3v0035779,
Lj0g3v0035829, Lj0g3v0036869, Lj0g3v0037179, Lj0g3v0037209, Lj0g3v0038799, Lj0g3v0038989, Lj0g3v0039769, Lj0g3v0039779, Lj0g3v0039819, Lj0g3v0040359, Lj0g3v0040559, Lj0g3v0040619, Lj0g3v0041079, Lj0g3v0042149, Lj0g3v0045419, Lj0g3v0047659, Lj0g3v0047669, Lj0g3v0048079, Lj0g3v0048879, Lj0g3v0048939, Lj0g3v0049239, Lj0g3v0050309, Lj0g3v0050469, Lj0g3v0050619, Lj0g3v0054639,
Lj0g3v0055709, Lj0g3v0056249, Lj0g3v0057409, Lj0g3v0058559, Lj0g3v0058949, Lj0g3v0059359, Lj0g3v0059399, Lj0g3v0060639, Lj0g3v0060649, Lj0g3v0060729, Lj0g3v0061199, Lj0g3v0061279, Lj0g3v0061429, Lj0g3v0061489, Lj0g3v0062149, Lj0g3v0063149, Lj0g3v0064199, Lj0g3v0064509, Lj0g3v0064869, Lj0g3v0065249, Lj0g3v0067379, Lj0g3v0067949, Lj0g3v0068459, Lj0g3v0069649, Lj0g3v0069689,
Lj0g3v0069759, Lj0g3v0071089, Lj0g3v0071269, Lj0g3v0075429, Lj0g3v0075439, Lj0g3v0075719, Lj0g3v0076749, Lj0g3v0077269, Lj0g3v0078249, Lj0g3v0079029, Lj0g3v0079429, Lj0g3v0080509, Lj0g3v0080619, Lj0g3v0081959, Lj0g3v0082069, Lj0g3v0082609, Lj0g3v0082919, Lj0g3v0083579, Lj0g3v0083629, Lj0g3v0083719, Lj0g3v0083789, Lj0g3v0083799, Lj0g3v0084469, Lj0g3v0084739, Lj0g3v0085069,
Lj0g3v0085079, Lj0g3v0085139, Lj0g3v0085179, Lj0g3v0085319, Lj0g3v0085609, Lj0g3v0086609, Lj0g3v0086629, Lj0g3v0087729, Lj0g3v0088629, Lj0g3v0091589, Lj0g3v0091689, Lj0g3v0092259, Lj0g3v0092349, Lj0g3v0092809, Lj0g3v0093809, Lj0g3v0094079, Lj0g3v0095469, Lj0g3v0095589, Lj0g3v0096549, Lj0g3v0097509, Lj0g3v0097779, Lj0g3v0098119, Lj0g3v0098529, Lj0g3v0099589, Lj0g3v0100519,
Lj0g3v0100669, Lj0g3v0101029, Lj0g3v0101539, Lj0g3v0102749, Lj0g3v0105109, Lj0g3v0105119, Lj0g3v0105699, Lj0g3v0106379, Lj0g3v0106999, Lj0g3v0108179, Lj0g3v0111229, Lj0g3v0111749, Lj0g3v0111909, Lj0g3v0111919, Lj0g3v0112049, Lj0g3v0112899, Lj0g3v0113689, Lj0g3v0113699, Lj0g3v0114689, Lj0g3v0116309, Lj0g3v0117149, Lj0g3v0118619, Lj0g3v0121149, Lj0g3v0121619, Lj0g3v0122019,
Lj0g3v0123609, Lj0g3v0123739, Lj0g3v0124089, Lj0g3v0124389, Lj0g3v0124499, Lj0g3v0124509, Lj0g3v0124529, Lj0g3v0124639, Lj0g3v0125619, Lj0g3v0128799, Lj0g3v0129369, Lj0g3v0129589, Lj0g3v0130669, Lj0g3v0133039, Lj0g3v0136039, Lj0g3v0138419, Lj0g3v0138429, Lj0g3v0139209, Lj0g3v0141409, Lj0g3v0141809, Lj0g3v0145719, Lj0g3v0147889, Lj0g3v0149959, Lj0g3v0150269, Lj0g3v0151189,
Lj0g3v0151749, Lj0g3v0151759, Lj0g3v0151769, Lj0g3v0152339, Lj0g3v0152749, Lj0g3v0152789, Lj0g3v0152979, Lj0g3v0153059, Lj0g3v0154659, Lj0g3v0155229, Lj0g3v0156859, Lj0g3v0156999, Lj0g3v0158859, Lj0g3v0159569, Lj0g3v0159609, Lj0g3v0160119, Lj0g3v0160149, Lj0g3v0160199, Lj0g3v0160669, Lj0g3v0162109, Lj0g3v0163839, Lj0g3v0164209, Lj0g3v0165779, Lj0g3v0165959, Lj0g3v0167209,
Lj0g3v0167749, Lj0g3v0168619, Lj0g3v0170019, Lj0g3v0170119, Lj0g3v0172879, Lj0g3v0172889, Lj0g3v0173009, Lj0g3v0173419, Lj0g3v0173989, Lj0g3v0174579, Lj0g3v0174589, Lj0g3v0176419, Lj0g3v0176849, Lj0g3v0178659, Lj0g3v0179469, Lj0g3v0179829, Lj0g3v0180139, Lj0g3v0180499, Lj0g3v0181099, Lj0g3v0183479, Lj0g3v0183739, Lj0g3v0183829, Lj0g3v0186209, Lj0g3v0187149, Lj0g3v0187649,
Lj0g3v0187889, Lj0g3v0188829, Lj0g3v0189249, Lj0g3v0189369, Lj0g3v0189389, Lj0g3v0189399, Lj0g3v0190979, Lj0g3v0192629, Lj0g3v0193229, Lj0g3v0193969, Lj0g3v0195669, Lj0g3v0196689, Lj0g3v0197349, Lj0g3v0197379, Lj0g3v0198479, Lj0g3v0198709, Lj0g3v0200349, Lj0g3v0200359, Lj0g3v0200489, Lj0g3v0200959, Lj0g3v0201129, Lj0g3v0201139, Lj0g3v0201159, Lj0g3v0201419, Lj0g3v0201749,
Lj0g3v0202979, Lj0g3v0206819, Lj0g3v0208119, Lj0g3v0208129, Lj0g3v0208309, Lj0g3v0208719, Lj0g3v0209059, Lj0g3v0211789, Lj0g3v0211839, Lj0g3v0212259, Lj0g3v0214449, Lj0g3v0216909, Lj0g3v0217489, Lj0g3v0217509, Lj0g3v0219069, Lj0g3v0219729, Lj0g3v0221949, Lj0g3v0222409, Lj0g3v0225559, Lj0g3v0225909, Lj0g3v0226279, Lj0g3v0226339, Lj0g3v0226349, Lj0g3v0227099, Lj0g3v0227459,
Lj0g3v0227629, Lj0g3v0228679, Lj0g3v0229159, Lj0g3v0229169, Lj0g3v0231459, Lj0g3v0235629, Lj0g3v0235989, Lj0g3v0235999, Lj0g3v0236009, Lj0g3v0236459, Lj0g3v0236969, Lj0g3v0238339, Lj0g3v0238369, Lj0g3v0239669, Lj0g3v0240189, Lj0g3v0240269, Lj0g3v0240949, Lj0g3v0241109, Lj0g3v0241169, Lj0g3v0241189, Lj0g3v0241219, Lj0g3v0241229, Lj0g3v0241249, Lj0g3v0241269, Lj0g3v0241799,
Lj0g3v0242549, Lj0g3v0243669, Lj0g3v0246529, Lj0g3v0248089, Lj0g3v0248239, Lj0g3v0249289, Lj0g3v0250139, Lj0g3v0250149, Lj0g3v0250209, Lj0g3v0251289, Lj0g3v0252999, Lj0g3v0253929, Lj0g3v0254929, Lj0g3v0254969, Lj0g3v0255379, Lj0g3v0255779, Lj0g3v0257349, Lj0g3v0261649, Lj0g3v0263269, Lj0g3v0265099, Lj0g3v0265229, Lj0g3v0265239, Lj0g3v0266449, Lj0g3v0267039, Lj0g3v0267189,
Lj0g3v0268659, Lj0g3v0268679, Lj0g3v0269879, Lj0g3v0271759, Lj0g3v0271769, Lj0g3v0271889, Lj0g3v0274399, Lj0g3v0274599, Lj0g3v0278429, Lj0g3v0281109, Lj0g3v0281289, Lj0g3v0284259, Lj0g3v0284679, Lj0g3v0285129, Lj0g3v0286199, Lj0g3v0288419, Lj0g3v0289319, Lj0g3v0290479, Lj0g3v0292889, Lj0g3v0293689, Lj0g3v0294259, Lj0g3v0295439, Lj0g3v0297319, Lj0g3v0297369, Lj0g3v0298139,
Lj0g3v0299049, Lj0g3v0299059, Lj0g3v0301759, Lj0g3v0302399, Lj0g3v0302409, Lj0g3v0305959, Lj0g3v0306019, Lj0g3v0307339, Lj0g3v0307829, Lj0g3v0308069, Lj0g3v0308289, Lj0g3v0308759, Lj0g3v0308819, Lj0g3v0310339, Lj0g3v0310349, Lj0g3v0310919, Lj0g3v0311059, Lj0g3v0311649, Lj0g3v0312079, Lj0g3v0312089, Lj0g3v0312129, Lj0g3v0312139, Lj0g3v0313119, Lj0g3v0315129, Lj0g3v0315209,
Lj0g3v0316189, Lj0g3v0316199, Lj0g3v0316279, Lj0g3v0316519, Lj0g3v0316709, Lj0g3v0316799, Lj0g3v0316889, Lj0g3v0317469, Lj0g3v0319159, Lj0g3v0319479, Lj0g3v0320159, Lj0g3v0320259, Lj0g3v0321539, Lj0g3v0321659, Lj0g3v0321809, Lj0g3v0322019, Lj0g3v0323179, Lj0g3v0323539, Lj0g3v0325039, Lj0g3v0325049, Lj0g3v0325069, Lj0g3v0325079, Lj0g3v0325189, Lj0g3v0325629, Lj0g3v0325969,
Lj0g3v0326359, Lj0g3v0326699, Lj0g3v0328319, Lj0g3v0328329, Lj0g3v0328839, Lj0g3v0328849, Lj0g3v0328859, Lj0g3v0329149, Lj0g3v0329409, Lj0g3v0329459, Lj0g3v0329499, Lj0g3v0329519, Lj0g3v0331119, Lj0g3v0331349, Lj0g3v0331549, Lj0g3v0331579, Lj0g3v0333489, Lj0g3v0334779, Lj0g3v0336079, Lj0g3v0336089, Lj0g3v0336549, Lj0g3v0336729, Lj0g3v0338769, Lj0g3v0341099, Lj0g3v0343149,
Lj0g3v0343669, Lj0g3v0343849, Lj0g3v0345009, Lj0g3v0345649, Lj0g3v0345699, Lj0g3v0347519, Lj0g3v0349639, Lj0g3v0350699, Lj0g3v0351219, Lj0g3v0351589, Lj0g3v0351739, Lj0g3v0352009, Lj0g3v0354879, Lj0g3v0355479, Lj0g3v0355839, Lj0g3v0356839, Lj0g3v0356849, Lj0g3v0356879, Lj0g3v0357619, Lj0g3v0358749, Lj0g3v0359749, Lj0g3v0361509, Lj0g3v0362909, Lj0g3v0362909.4, Lj0g3v0362909.5,
Lj0g3v0363189, Lj0g3v0363709, Lj1g3v0037710, Lj1g3v0047810, Lj1g3v0112640, Lj1g3v0116390, Lj1g3v0128890, Lj1g3v0244400, Lj1g3v0244580, Lj1g3v0261250, Lj1g3v0265410, Lj1g3v0317990, Lj1g3v0318540, Lj1g3v0318650, Lj1g3v0395890, Lj1g3v0410060, Lj1g3v0411370, Lj1g3v0411390, Lj1g3v0411400, Lj1g3v0411410, Lj1g3v0414850, Lj1g3v0415330, Lj1g3v0416200, Lj1g3v0438940, Lj1g3v0526680,
Lj1g3v0536860, Lj1g3v0569170, Lj1g3v0579730, Lj1g3v0589790, Lj1g3v0593730, Lj1g3v0651970, Lj1g3v0672660, Lj1g3v0786130, Lj1g3v0913240, Lj1g3v0982050, Lj1g3v1079500, Lj1g3v1091130, Lj1g3v1092570, Lj1g3v1092700, Lj1g3v1123970, Lj1g3v1147590, Lj1g3v1207870, Lj1g3v1218990, Lj1g3v1222420, Lj1g3v1303730, Lj1g3v1306840, Lj1g3v1316890, Lj1g3v1357880, Lj1g3v1363220, Lj1g3v1363250,
Lj1g3v1363260, Lj1g3v1442550, Lj1g3v1480640, Lj1g3v1525880, Lj1g3v1637530, Lj1g3v1785680, Lj1g3v1785840, Lj1g3v1785880, Lj1g3v1788160, Lj1g3v1816560, Lj1g3v2035320, Lj1g3v2068720, Lj1g3v2093220, Lj1g3v2093230, Lj1g3v2124880, Lj1g3v2124890, Lj1g3v2153420, Lj1g3v2254720, Lj1g3v2254730, Lj1g3v2298630, Lj1g3v2313020, Lj1g3v2313040, Lj1g3v2315240, Lj1g3v2315260, Lj1g3v2446020,
Lj1g3v2535000, Lj1g3v2535010, Lj1g3v2536130, Lj1g3v2582190, Lj1g3v2582350, Lj1g3v2595930, Lj1g3v2611580, Lj1g3v2611620, Lj1g3v2632960, Lj1g3v2634050, Lj1g3v2741270, Lj1g3v2938380, Lj1g3v2938560, Lj1g3v2938570, Lj1g3v2953590, Lj1g3v2983440, Lj1g3v3023770, Lj1g3v3102660, Lj1g3v3182370, Lj1g3v3218120, Lj1g3v3317330, Lj1g3v3329000, Lj1g3v3330030, Lj1g3v3381020, Lj1g3v3381030,
Lj1g3v3381160, Lj1g3v3417770, Lj1g3v3441220, Lj1g3v3457460, Lj1g3v3458580, Lj1g3v3458590, Lj1g3v3458600, Lj1g3v3462890, Lj1g3v3465980, Lj1g3v3477180, Lj1g3v3477190, Lj1g3v3542660, Lj1g3v3556870, Lj1g3v3557000, Lj1g3v3704970, Lj1g3v3704980, Lj1g3v3847320, Lj1g3v3891960, Lj1g3v3892370, Lj1g3v3904340, Lj1g3v3932480, Lj1g3v3975060, Lj1g3v3975120, Lj1g3v3979380, Lj1g3v4048440,
Lj1g3v4069370, Lj1g3v4103690, Lj1g3v4140620, Lj1g3v4154930, Lj1g3v4156000, Lj1g3v4181240, Lj1g3v4202330, Lj1g3v4202410, Lj1g3v4237990, Lj1g3v4288760, Lj1g3v4315300, Lj1g3v4317540, Lj1g3v4340050, Lj1g3v4434350, Lj1g3v4435480, Lj1g3v4435500, Lj1g3v4435510, Lj1g3v4446850, Lj1g3v4447000, Lj1g3v4449200, Lj1g3v4457750, Lj1g3v4483870, Lj1g3v4515570, Lj1g3v4515930, Lj1g3v4528730,
Lj1g3v4565030, Lj1g3v4565040, Lj1g3v4578470, Lj1g3v4697630, Lj1g3v4729140, Lj1g3v4729150, Lj1g3v4753250, Lj1g3v4764230, Lj1g3v4765000, Lj1g3v4790820, Lj1g3v4834120, Lj1g3v4901100, Lj1g3v4915280, Lj1g3v4918540, Lj1g3v5010650, Lj1g3v5020970, Lj1g3v5033380, Lj1g3v5060680, Lj1g3v5062640, Lj1g3v5062750, Lj2g3v0024820, Lj2g3v0025920, Lj2g3v0027980, Lj2g3v0040560, Lj2g3v0040570,
Lj2g3v0075260, Lj2g3v0091170, Lj2g3v0091180, Lj2g3v0167110, Lj2g3v0205840, Lj2g3v0264030, Lj2g3v0276740, Lj2g3v0345000, Lj2g3v0345020, Lj2g3v0358630, Lj2g3v0360370, Lj2g3v0415220, Lj2g3v0415300, Lj2g3v0550000, Lj2g3v0571560, Lj2g3v0609600, Lj2g3v0621490, Lj2g3v0621620, Lj2g3v0632120, Lj2g3v0632680, Lj2g3v0633870, Lj2g3v0635220, Lj2g3v0635260, Lj2g3v0635530, Lj2g3v0636500,
Lj2g3v0661550, Lj2g3v0740630, Lj2g3v0777020, Lj2g3v0782680, Lj2g3v0795770, Lj2g3v0808880, Lj2g3v0824660, Lj2g3v0824680, Lj2g3v0855260, Lj2g3v0878960, Lj2g3v0914630, Lj2g3v0914760, Lj2g3v1012820, Lj2g3v1012830, Lj2g3v1024250, Lj2g3v1034420, Lj2g3v1034670, Lj2g3v1034670.2, Lj2g3v1058110, Lj2g3v1068790, Lj2g3v1068850, Lj2g3v1068930, Lj2g3v1068940, Lj2g3v1155240, Lj2g3v1168790,
Lj2g3v1242300, Lj2g3v1252720, Lj2g3v1277370, Lj2g3v1277710, Lj2g3v1296280, Lj2g3v1339010, Lj2g3v1415370, Lj2g3v1437130, Lj2g3v1467990, Lj2g3v1468600, Lj2g3v1533040, Lj2g3v1550480, Lj2g3v1550490, Lj2g3v1550570, Lj2g3v1550640, Lj2g3v1560830, Lj2g3v1560850, Lj2g3v1561950, Lj2g3v1633190, Lj2g3v1648070, Lj2g3v1659660, Lj2g3v1670880, Lj2g3v1729070, Lj2g3v1729110, Lj2g3v1729170,
Lj2g3v1877680, Lj2g3v1905570, Lj2g3v1915590, Lj2g3v1915610, Lj2g3v1925710, Lj2g3v1925720, Lj2g3v1984630, Lj2g3v1984640, Lj2g3v1984650, Lj2g3v1985260, Lj2g3v1988650, Lj2g3v1988660, Lj2g3v2001610, Lj2g3v2002100, Lj2g3v2002110, Lj2g3v2002770, Lj2g3v2088080, Lj2g3v2124620, Lj2g3v2124920, Lj2g3v2161690, Lj2g3v2220780, Lj2g3v2220790, Lj2g3v2256380, Lj2g3v2315190, Lj2g3v2338450,
Lj2g3v2339470, Lj2g3v2365880, Lj2g3v2400280, Lj2g3v2426070, Lj2g3v2532280, Lj2g3v2624090, Lj2g3v2647220, Lj2g3v2647230, Lj2g3v2760040, Lj2g3v2855900, Lj2g3v2877190, Lj2g3v2925120, Lj2g3v2974860, Lj2g3v2974870, Lj2g3v3058560, Lj2g3v3058570, Lj2g3v3106290, Lj2g3v3133940, Lj2g3v3133950, Lj2g3v3209620, Lj2g3v3222860, Lj2g3v3224240, Lj2g3v3302440, Lj2g3v3318910, Lj2g3v3337190,
Lj2g3v3337350, Lj2g3v3337510, Lj2g3v3339150, Lj2g3v3339180, Lj2g3v3339190, Lj3g3v0128220, Lj3g3v0139610, Lj3g3v0307990, Lj3g3v0370430, Lj3g3v0381620, Lj3g3v0381750, Lj3g3v0382760, Lj3g3v0420620, Lj3g3v0424020, Lj3g3v0428350, Lj3g3v0428650, Lj3g3v0477990, Lj3g3v0478160, Lj3g3v0662800, Lj3g3v0668960, Lj3g3v0669130, Lj3g3v0684930, Lj3g3v0755100, Lj3g3v0755670, Lj3g3v0766100,
Lj3g3v0797560, Lj3g3v0938070, Lj3g3v0950580, Lj3g3v1048920, Lj3g3v1101630, Lj3g3v1238850, Lj3g3v1238860, Lj3g3v1294660, Lj3g3v1296980, Lj3g3v1297180, Lj3g3v1297290, Lj3g3v1297300, Lj3g3v1313780, Lj3g3v1313790, Lj3g3v1340280, Lj3g3v1340530, Lj3g3v1393570, Lj3g3v1528110, Lj3g3v1631660, Lj3g3v1666220, Lj3g3v1683560, Lj3g3v1739310, Lj3g3v1770690, Lj3g3v1855650, Lj3g3v1955710,
Lj3g3v1982310, Lj3g3v1983520, Lj3g3v2027320, Lj3g3v2038590, Lj3g3v2038700, Lj3g3v2054350, Lj3g3v2185890, Lj3g3v2247170, Lj3g3v2297650, Lj3g3v2340940, Lj3g3v2340960, Lj3g3v2388750, Lj3g3v2480950, Lj3g3v2515230, Lj3g3v2515240, Lj3g3v2576080, Lj3g3v2576080.3, Lj3g3v2577200, Lj3g3v2661220, Lj3g3v2661230, Lj3g3v2661970, Lj3g3v2691750, Lj3g3v2691760, Lj3g3v2693420, Lj3g3v2693430,
Lj3g3v2737480, Lj3g3v2873590, Lj3g3v2905160, Lj3g3v2906190, Lj3g3v2908390, Lj3g3v2926260, Lj3g3v2926330, Lj3g3v2927380, Lj3g3v2987120, Lj3g3v2995680, Lj3g3v2995950, Lj3g3v3033170, Lj3g3v3056830, Lj3g3v3082290, Lj3g3v3213240, Lj3g3v3240010.2, Lj3g3v3363520, Lj3g3v3376350, Lj3g3v3476800, Lj3g3v3476810, Lj3g3v3486850, Lj3g3v3527370, Lj3g3v3527380, Lj3g3v3639480, Lj3g3v3690090,
Lj3g3v3690100, Lj3g3v3725500, Lj3g3v3752140, Lj3g3v3752320, Lj3g3v3753340, Lj4g3v0037540, Lj4g3v0072420, Lj4g3v0073560, Lj4g3v0120020, Lj4g3v0120030, Lj4g3v0120320, Lj4g3v0148810, Lj4g3v0177640, Lj4g3v0254340, Lj4g3v0254350, Lj4g3v0254390, Lj4g3v0336590, Lj4g3v0338140, Lj4g3v0338150, Lj4g3v0338160, Lj4g3v0365680, Lj4g3v0365710, Lj4g3v0445590, Lj4g3v0448950, Lj4g3v0472860,
Lj4g3v0473170, Lj4g3v0483830, Lj4g3v0483960, Lj4g3v0620180, Lj4g3v0620290, Lj4g3v0708650, Lj4g3v0768720, Lj4g3v0772180, Lj4g3v0877640, Lj4g3v0938850, Lj4g3v0986760, Lj4g3v1073430, Lj4g3v1073580, Lj4g3v1107980, Lj4g3v1153010, Lj4g3v1154260, Lj4g3v1199750, Lj4g3v1199760, Lj4g3v1214560, Lj4g3v1273770, Lj4g3v1273950, Lj4g3v1288480, Lj4g3v1316320, Lj4g3v1332700, Lj4g3v1334910,
Lj4g3v1388370, Lj4g3v1439620, Lj4g3v1440850, Lj4g3v1440920, Lj4g3v1539410, Lj4g3v1560470, Lj4g3v1635580, Lj4g3v1720880, Lj4g3v1843650, Lj4g3v1881830, Lj4g3v1881840, Lj4g3v1893190, Lj4g3v1972100, Lj4g3v1983400, Lj4g3v2095020, Lj4g3v2214880, Lj4g3v2252440, Lj4g3v2265110, Lj4g3v2265120, Lj4g3v2286030, Lj4g3v2313590, Lj4g3v2489550, Lj4g3v2526040, Lj4g3v2528110, Lj4g3v2539190,
Lj4g3v2575010, Lj4g3v2580370, Lj4g3v2605840, Lj4g3v2605860, Lj4g3v2605950, Lj4g3v2628760, Lj4g3v2666360, Lj4g3v2692470, Lj4g3v2730340, Lj4g3v2731450, Lj4g3v2820240, Lj4g3v2917610, Lj4g3v2991210, Lj4g3v3002720, Lj4g3v3014390, Lj4g3v3014400, Lj4g3v3114820, Lj4g3v3114850, Lj4g3v3114860, Lj5g3v0087400, Lj5g3v0196920, Lj5g3v0290600, Lj5g3v0310240, Lj5g3v0402720, Lj5g3v0465990,
Lj5g3v0528870, Lj5g3v0529000, Lj5g3v0539660, Lj5g3v0539970, Lj5g3v0627070, Lj5g3v0659780, Lj5g3v0659900, Lj5g3v0670120, Lj5g3v0670340, Lj5g3v0670420, Lj5g3v0681250, Lj5g3v0780680, Lj5g3v0780690, Lj5g3v0841220, Lj5g3v0868330, Lj5g3v0875400, Lj5g3v0878250, Lj5g3v0900880, Lj5g3v0963180, Lj5g3v0975480, Lj5g3v0975620, Lj5g3v0998790, Lj5g3v1003400, Lj5g3v1015230, Lj5g3v1015240,
Lj5g3v1015760, Lj5g3v1131830, Lj5g3v1131900, Lj5g3v1131910, Lj5g3v1145170, Lj5g3v1145180, Lj5g3v1174600, Lj5g3v1175620, Lj5g3v1176760, Lj5g3v1205500, Lj5g3v1207850, Lj5g3v1208270, Lj5g3v1208470, Lj5g3v1262970, Lj5g3v1275060, Lj5g3v1275070, Lj5g3v1351990, Lj5g3v1355040, Lj5g3v1415300, Lj5g3v1415380, Lj5g3v1533510, Lj5g3v1598560, Lj5g3v1598570, Lj5g3v1602350, Lj5g3v1605550,
Lj5g3v1699040, Lj5g3v1769400, Lj5g3v1793510, Lj5g3v1793540, Lj5g3v1793650, Lj5g3v1816260, Lj5g3v1853250, Lj5g3v1875180, Lj5g3v1875190, Lj5g3v1887290, Lj5g3v1939440, Lj5g3v1949760, Lj5g3v1955120, Lj5g3v1955590, Lj5g3v1955630, Lj5g3v1955660, Lj5g3v1955670, Lj5g3v1955790, Lj5g3v1955840, Lj5g3v2045530, Lj5g3v2113500, Lj5g3v2166240, Lj5g3v2179950, Lj5g3v2218230, Lj5g3v2246110,
Lj5g3v2258500, Lj5g3v2292630, Lj5g3v2302510, Lj5g3v2302520, Lj5g3v2302530, Lj5g3v2302540, Lj5g3v2302600, Lj5g3v2302620, Lj5g3v2302650, Lj5g3v2302680, Lj5g3v2302690, Lj5g3v2302790, Lj6g3v0000090, Lj6g3v0000100, Lj6g3v0014530, Lj6g3v0056730, Lj6g3v0057930, Lj6g3v0216950, Lj6g3v0216960, Lj6g3v0217000, Lj6g3v0290890, Lj6g3v0338480, Lj6g3v0364850, Lj6g3v0469650, Lj6g3v0521560,
Lj6g3v0623120, Lj6g3v0727880, Lj6g3v0728950, Lj6g3v0753090.2, Lj6g3v0762470, Lj6g3v0819070, Lj6g3v0819080, Lj6g3v0819100, Lj6g3v0857770, Lj6g3v0857780, Lj6g3v0896520, Lj6g3v0896560, Lj6g3v0898620, Lj6g3v0898660, Lj6g3v0920380, Lj6g3v0920910, Lj6g3v0922040, Lj6g3v0925610, Lj6g3v0925620, Lj6g3v0925890, Lj6g3v0928970, Lj6g3v1018320, Lj6g3v1018510, Lj6g3v1078430, Lj6g3v1089060,
Lj6g3v1093600, Lj6g3v1160790, Lj6g3v1211960, Lj6g3v1249620, Lj6g3v1382290, Lj6g3v1392490, Lj6g3v1392500, Lj6g3v1392610, Lj6g3v1421120, Lj6g3v1443350, Lj6g3v1443470, Lj6g3v1513750, Lj6g3v1653350, Lj6g3v1675410, Lj6g3v1693470, Lj6g3v1693590, Lj6g3v1752930, Lj6g3v1823230, Lj6g3v1887870, Lj6g3v1887940, Lj6g3v1898160, Lj6g3v1898170, Lj6g3v1898190, Lj6g3v1915740, Lj6g3v1915750,
Lj6g3v1949680, Lj6g3v1949690, Lj6g3v2006050, Lj6g3v2006240, Lj6g3v2006450, Lj6g3v2017630, Lj6g3v2043020, Lj6g3v2044490, Lj6g3v2130150, Lj6g3v2156560, Lj6g3v2192070, Lj6g3v2207000, Lj6g3v2207010, Lj6g3v2218740, Lj6g3v2218750, Lj6g3v2218760, Lj6g3v2218810, Lj6g3v2258890, Lj6g3v2259920, Lj6g3v2274580, Lj6g3v2274660, Lj6g3v2274780, Lj6g3v2274950, Ljmitog3v0000140

Targets with a motif in a conserved element (1645):
Lj0g3v0292689, Lj1g3v4717250, Lj1g3v1515830, Lj0g3v0305509, Lj4g3v2348000, Lj0g3v0334279, Lj5g3v0615480, Lj0g3v0307209, Lj0g3v0292919, Lj0g3v0323579, Lj0g3v0033709, Lj6g3v1709510, Lj0g3v0349889, Lj0g3v0325199, Lj0g3v0290889, Lj0g3v0079329, Lj4g3v0338070, Lj0g3v0353729, Lj0g3v0346239, Lj0g3v0079999, Lj0g3v0059409, Lj1g3v0095040, Lj0g3v0355719, Lj1g3v0261820, Lj2g3v0795740,
Lj0g3v0196639, Lj0g3v0312759, Lj3g3v3087290, Lj1g3v4715200, Lj0g3v0328679, Lj0g3v0354099, Lj0g3v0329329, Lj0g3v0076739, Lj2g3v0690310, Lj2g3v2947490, Lj0g3v0322169, Lj0g3v0348079, Lj2g3v2001960, Lj0g3v0180569, Lj0g3v0327959, Lj4g3v0573940, Lj0g3v0077199, Lj0g3v0291279, Lj5g3v1207810, Lj0g3v0320169, Lj0g3v0178819, Lj0g3v0205029, Lj0g3v0355189, Lj1g3v1442470, Lj0g3v0105559,
Lj0g3v0103289, Lj4g3v0654400, Lj0g3v0338739, Lj0g3v0351259, Lj2g3v0690240, Lj2g3v0933930, Lj4g3v2214990, Lj0g3v0332739, Lj0g3v0347989, Lj0g3v0352639, Lj4g3v1697590, Lj3g3v1113650, Lj0g3v0294969, Lj0g3v0071039, Lj1g3v3902910, Lj0g3v0294489, Lj0g3v0296999, Lj0g3v0298709, Lj3g3v3527240, Lj0g3v0333349, Lj0g3v0353019, Lj0g3v0318599, Lj1g3v5034930, Lj0g3v0314129, Lj0g3v0312179,
Lj0g3v0301389, Lj0g3v0318559, Lj6g3v1693370, Lj1g3v4407580, Lj0g3v0310129, Lj3g3v2809890, Lj0g3v0047679, Lj0g3v0329309, Lj0g3v0325849, Lj0g3v0331629, Lj6g3v1904540, Lj0g3v0315259, Lj3g3v2902980, Lj1g3v1032210, Lj0g3v0306909, Lj2g3v0146670, Ljchlorog3v0011620, Lj0g3v0108209, Lj3g3v3237860, Lj0g3v0095559, Lj2g3v2002360, Lj0g3v0168529, Lj5g3v0110920, Lj0g3v0357699, Lj0g3v0354079,
Lj0g3v0344859, Lj0g3v0331849, Lj0g3v0124719, Lj0g3v0289009, Lj0g3v0098839, Lj0g3v0355659, Lj0g3v0353879, Lj0g3v0330939, Lj5g3v0218100, Lj0g3v0328999, Lj1g3v0095080, Lj0g3v0357729, Lj0g3v0324859, Lj0g3v0320529, Lj0g3v0315279, Lj0g3v0306439, Lj0g3v0313049, Lj0g3v0346679, Lj3g3v2173770, Lj0g3v0357819, Lj0g3v0349669, Lj0g3v0309219, Lj2g3v1890880, Lj0g3v0304189, Lj0g3v0169549,
Lj5g3v0845680, Lj2g3v1877700, Lj2g3v0690300, Lj2g3v1929900, Lj0g3v0332069, Lj2g3v1436860, Lj0g3v0335639, Lj0g3v0351169, Lj1g3v4864310, Lj0g3v0300579, Lj0g3v0335809, Lj0g3v0330189, Lj0g3v0109849, Lj0g3v0013879, Lj0g3v0363599, Lj2g3v0533660, Lj0g3v0328389, Lj2g3v1643230, Lj0g3v0306749, Lj0g3v0337129, Lj0g3v0319539, Lj4g3v3114360, Lj2g3v0777000, Lj4g3v1287370, Lj0g3v0363679,
Lj1g3v5035060, Lj1g3v4753060, Lj4g3v0071010, Lj0g3v0329789, Lj2g3v1485060, Lj3g3v2200270, Lj0g3v0346299, Lj0g3v0326409, Lj0g3v0234959, Lj5g3v2027250, Lj0g3v0345169, Lj0g3v0358159, Lj0g3v0062599, Lj0g3v0352999, Lj0g3v0350709, Lj0g3v0330309, Lj0g3v0351089, Lj0g3v0362219, Lj5g3v1207950, Lj0g3v0343389, Lj0g3v0296559, Lj3g3v3056800, Lj5g3v2152680, Lj0g3v0358089, Lj0g3v0124129,
Lj0g3v0322919, Lj4g3v1330230, Lj3g3v0549690, Lj2g3v1080760, Lj0g3v0290519, Lj0g3v0309029, Lj0g3v0342039, Lj0g3v0333869, Lj0g3v0098019, Lj0g3v0046789, Lj0g3v0079879, Lj0g3v0324839, Lj0g3v0363299, Lj0g3v0017119, Lj2g3v0677930, Lj0g3v0328419, Lj0g3v0332079, Lj0g3v0309129, Lj1g3v4703030, Lj0g3v0319439, Lj5g3v1014910, Lj0g3v0346199, Lj4g3v0385870, Lj1g3v3631690, Lj0g3v0093589,
Lj0g3v0290209, Lj0g3v0358149, Lj5g3v0218110, Lj0g3v0340929, Lj0g3v0318839, Lj0g3v0350639, Lj5g3v0422430, Lj0g3v0328479, Lj1g3v2580940, Lj0g3v0340059, Lj0g3v0337519, Lj0g3v0337379, Lj0g3v0239769, Lj0g3v0348989, Lj0g3v0183389, Lj0g3v0019709, Lj0g3v0326639, Lj5g3v2045470, Lj0g3v0185689, Lj0g3v0357369, Lj0g3v0362309, Lj6g3v1693300, Lj0g3v0309319, Lj0g3v0317409, Lj2g3v0743190,
Lj0g3v0042719, Lj6g3v0484060, Lj0g3v0341009, Lj6g3v1968090, Lj0g3v0309239, Lj0g3v0340409, Lj0g3v0319919, Lj5g3v0255740, Lj0g3v0304819, Lj0g3v0361039, Lj3g3v0597310, Lj0g3v0329139, Lj0g3v0304019, Lj0g3v0332769, Lj3g3v1729000, Lj0g3v0319429, Lj0g3v0291479, Lj4g3v3114290, Lj0g3v0305099, Lj4g3v0484030, Lj0g3v0334499, Lj6g3v0528400, Lj4g3v3114590, Lj0g3v0141009, Lj0g3v0310479
